L-phenylalanine degradation in Camarhynchus parvulus

Class: Amino-acid degradation. Proteins placed by automatic annotation (unreviewed entries).

Sub-pathway: acetoacetate and fumarate from L-phenylalanine
Step 1 of 6: phenylalanine 4-monooxygenase (EC 1.14.16.1). Genes: ENSCPVG00000005577.2 (A0A8C3MKQ7)
  (6R)-L-erythro-5,6,7,8-tetrahydrobiopterin + L-phenylalanine + O2 = (4aS,6R)-4a-hydroxy-L-erythro-5,6,7,8-tetrahydrobiopterin + L-tyrosine [RHEA:20273]
Step 2 of 6: tyrosine transaminase (EC 2.6.1.5); aromatic-amino-acid transaminase (EC 2.6.1.57). Genes: TAT (A0A8C3NM95)
  L-tyrosine + 2-oxoglutarate = 3-(4-hydroxyphenyl)pyruvate + L-glutamate [RHEA:15093]
Step 4 of 6: homogentisate 1,2-dioxygenase (EC 1.13.11.5). Genes: ENSCPVG00000002973.2 (A0A8C3MDR5)
  homogentisate + O2 = 4-maleylacetoacetate + H(+) [RHEA:15449]
Step 5 of 6: maleylacetoacetate isomerase (EC 5.2.1.2); glutathione transferase (EC 2.5.1.18). Genes: GSTZ1 (A0A8C3MH37)
  4-maleylacetoacetate = 4-fumarylacetoacetate [RHEA:14817]
  RX + glutathione = an S-substituted glutathione + a halide anion + H(+) [RHEA:16437]
Step 6 of 6: fumarylacetoacetase (EC 3.7.1.2). Genes: FAH (A0A8C3MNM0)
  4-fumarylacetoacetate + H2O = acetoacetate + fumarate + H(+) [RHEA:10244]
